Methylglyoxal degradation in Kluyveromyces lactis NRRL Y-1140

Class: Secondary metabolite metabolism. Proteins placed by automatic annotation (unreviewed entries).

Sub-pathway: (R)-lactate from methylglyoxal
Step 1 of 2: lactoylglutathione lyase (EC 4.4.1.5). Genes: KLLA0_F06226g (Q6CL27)
  (R)-S-lactoylglutathione = methylglyoxal + glutathione [RHEA:19069]
Step 2 of 2: hydroxyacylglutathione hydrolase (EC 3.1.2.6). Genes: KLLA0_F16016g (Q6CJT8)
  an S-(2-hydroxyacyl)glutathione + H2O = a 2-hydroxy carboxylate + glutathione + H(+) [RHEA:21864]
  (R)-S-lactoylglutathione + H2O = (R)-lactate + glutathione + H(+) [RHEA:25245]
